Organism: Medicago truncatula
Source: MapMan bin assignment (PLAZA 5.0)

Genes assigned to this bin (4):
Medtr5g094410 Medtr5g090070 Medtr5g067370 Medtr3g053890

MapMan bin: Photosynthesis > photorespiration > aminotransferase activities > serine-glyoxylate transaminase
Identifier: 1.3.3.2
Parent bin: Photosynthesis > photorespiration > aminotransferase activities
